A KEGG organism pathway
Organism: Thermofilum pendens (Prokaryotes > Archaea > Thermoproteota > Thermofilum)
The steps and any description are KEGG's general ones. This genome's genes are matched to them by orthology.

Genes:
Tpen_1058: phosphate ABC transporter, periplasmic phosphate-binding protein [K02040]
Tpen_1479: Potassium-transporting ATPase [K01546]
Tpen_1480: K+-transporting ATPase, B subunit [K01547; EC 7.2.2.6]
Tpen_1481: hypothetical protein [K01548]
Tpen_1089: L-glutamine synthetase [K01915; EC 6.3.1.2]
Tpen_0765: Thiolase [K00626; EC 2.3.1.9]
Tpen_0591: hydrogenase (NiFe) small subunit HydA [K06282; EC 1.12.99.6]
Tpen_0592: nickel-dependent hydrogenase, large subunit [K06281; EC 1.12.99.6]
Tpen_1505: Cytochrome bd-type quinol oxidase subunit 1-like protein [K00425; EC 7.1.1.7]
Tpen_1506: cytochrome bd ubiquinol oxidase, subunit I [K00425; EC 7.1.1.7]
Tpen_1715: UDP-N-acetylglucosamine 2-epimerase [K01791; EC 5.1.3.14]

The pathway described above: Two-component system - Thermofilum pendens
KEGG pathway tpe02020
Class: Environmental Information Processing > Signal transduction

Two-component signal transduction systems enable bacteria to sense, respond, and adapt to changes in their environment or in their intracellular state. Each two-component system consists of a sensor protein-histidine kinase (HK) and a response regulator (RR). In the prototypical two-component pathway, the sensor HK phosphorylates its own conserved His residue in response to a signal(s) in the environment. Subsequently, the phosphoryl group of HK is transferred onto a specific Asp residue on the RR. The activated RR can then effect changes in cellular physiology, often by regulating gene expression. Two-component pathways thus often enable cells to sense and respond to stimuli by inducing changes in transcription.
